Target: Slc19a2
Organism: Rattus norvegicus (translated from human by orthology)
Evidence: text mining, prediction, high-throughput screens or automatic expansion of pathway diagrams; not curated as such by hand
Identifier: A0A8I5ZVN5

Text-mined or predicted regulation:
Transcription factors without a cited paper, each regulates transcription of Slc19a2: A0A8I5ZMQ8, A6IHU9, Esr1, Fos, Foxa1, Gata3, Hnf4a, Mitf, Tfap2c [PAZAR, DoRothEA confidence D]